L-valine biosynthesis in Yamadazyma tenuis ATCC 10573

Class: Amino-acid biosynthesis. Proteins placed by automatic annotation (unreviewed entries).

Sub-pathway: L-valine from pyruvate
Step 1 of 4: acetolactate synthase (EC 2.2.1.6). Genes: CANTEDRAFT_116320 (G3BD78)
  2 pyruvate + H(+) = (2S)-2-acetolactate + CO2 [RHEA:25249]
Step 2 of 4: ketol-acid reductoisomerase (NADP(+)) (EC 1.1.1.86); ketol-acid reductoisomerase [NAD(P)(+)] (EC 1.1.1.383). Genes: CANTEDRAFT_115630 (G3BBD5)
  (2R)-2,3-dihydroxy-3-methylbutanoate + NADP(+) = (2S)-2-acetolactate + NADPH + H(+) [RHEA:22068]
  (2R,3R)-2,3-dihydroxy-3-methylpentanoate + NADP(+) = (S)-2-ethyl-2-hydroxy-3-oxobutanoate + NADPH + H(+) [RHEA:13493]
Step 3 of 4: dihydroxy-acid dehydratase (EC 4.2.1.9). Genes: CANTEDRAFT_114055 (G3B4Y8)
  (2R,3R)-2,3-dihydroxy-3-methylpentanoate = (S)-3-methyl-2-oxopentanoate + H2O [RHEA:27694]
  (2R)-2,3-dihydroxy-3-methylbutanoate = 3-methyl-2-oxobutanoate + H2O [RHEA:24809]

Not placed at a step:
Other members. Genes: CANTEDRAFT_112949 (G3AZG1)
